Organism: Homo sapiens
Evidence: text mining, prediction, high-throughput screens or automatic expansion of pathway diagrams; not curated as such by hand

Text-mined or predicted regulation:
1. Transcription factors without a cited paper, each regulates transcription of [this gene product]: CEBPB, EP300, FOXA1, FOXA2, GABPA, HEY1, HNF4A, HNF4G, MAFK, SP1, TAF1, TBP, USF1, USF2 [ENCODE-distal]; FOXP1 [PAZAR, DoRothEA confidence D]

Target: GTF2H2
Identifier: Q13888
Protein name: General transcription factor IIH subunit 2